MapMan bin: Protein homeostasis > ubiquitin-proteasome system > ubiquitin-fold protein conjugation > ubiquitin conjugation (ubiquitylation) > ubiquitin-ligase E3 activities > RING-domain E3 ligase activities > E3 ubiquitin ligase (FLY)
Species: Lolium perenne
Database: MapMan bin assignment (PLAZA 5.0)
Identifier: 19.2.2.1.4.3.8
Parent bin: Protein homeostasis > ubiquitin-proteasome system > ubiquitin-fold protein conjugation > ubiquitin conjugation (ubiquitylation) > ubiquitin-ligase E3 activities > RING-domain E3 ligase activities

Genes assigned to this bin (1):
- V3.Lp_chr2_0G8150
